A KEGG organism pathway
Organism: Pseudomonas triclosanedens (Prokaryotes > Bacteria > other Gammaproteobacteria > Pseudomonas)
Genes are placed on KEGG's reference pathway by orthology. The organism may not use every step.
Only part of this genome's gene assignments is listed here.

## Reaction sequence 1
1) Acetyl-CoA <=> Acetyl phosphate. Acetyl-CoA + Orthophosphate <=> CoA + Acetyl phosphate (R00230, EC 2.3.1.8). Catalysed by phosphate acetyltransferase: pta (OU419_22965).
2) Acetyl phosphate <=> Acetate. ATP + Acetate <=> ADP + Acetyl phosphate (R00315, EC 2.7.2.1). Catalysed by acetate kinase: OU419_22960.

## Reaction sequence 2 (genes listed for only part of it)
1) Acetyl-CoA => Pyruvate. Reaction R01196 or R10866.
2) Pyruvate => Phosphoenolpyruvate. ATP + Pyruvate + H2O <=> AMP + Phosphoenolpyruvate + Orthophosphate (R00199, EC 2.7.9.2). Catalysed by pyruvate, water dikinase: ppsA (OU419_11870).
3) Phosphoenolpyruvate => Oxaloacetate. Orthophosphate + Oxaloacetate <=> H2O + Phosphoenolpyruvate + CO2 (R00345, EC 4.1.1.31). Catalysed by phosphoenolpyruvate carboxylase: ppc (OU419_21525).
* Alternative to steps 2-3: Pyruvate => Oxaloacetate. ATP + Pyruvate + HCO3- <=> ADP + Orthophosphate + Oxaloacetate (R00344, EC 6.4.1.1). Catalysed by pyruvate carboxylase subunit A: OU419_28235; pyruvate carboxylase subunit B: oadA (OU419_28230).
4) Oxaloacetate => (S)-Malate. Reaction R00342.
5) (S)-Malate <=> Fumarate. (S)-Malate <=> Fumarate + H2O (R01082, EC 4.2.1.2). Catalysed by fumarate hydratase, class I: OU419_23285; fumarate hydratase, class II: OU419_20580.
6) Fumarate <=> Succinate. Quinone + Succinate <=> Hydroquinone + Fumarate (R02164, EC 1.3.5.1). Catalysed by succinate dehydrogenase flavoprotein subunit: sdhA (OU419_17400); succinate dehydrogenase iron-sulfur subunit: OU419_17395; succinate dehydrogenase cytochrome b subunit: sdhC (OU419_17410); succinate dehydrogenase membrane anchor subunit: sdhD (OU419_17405).
7) Succinate => Succinyl-CoA. ATP + Succinate + CoA <=> ADP + Orthophosphate + Succinyl-CoA (R00405, EC 6.2.1.5). Catalysed by succinyl-CoA synthetase alpha subunit: sucD (OU419_17370); succinyl-CoA synthetase beta subunit: sucC (OU419_17375).
8) Succinyl-CoA => 2-Oxoglutarate. Reaction R01197.
9) 2-Oxoglutarate => Isocitrate. Isocitrate + NADP+ <=> 2-Oxoglutarate + CO2 + NADPH + H+ (R00267, EC 1.1.1.42). Catalysed by isocitrate dehydrogenase: icd (OU419_17110), OU419_17115.
10) Isocitrate => cis-Aconitate. Isocitrate <=> cis-Aconitate + H2O (R01900, EC 4.2.1.3). Catalysed by aconitate hydratase: acnA (OU419_18340); aconitate hydratase 2 / 2-methylisocitrate dehydratase: acnB (OU419_11965).
11) cis-Aconitate => Citrate. Citrate <=> cis-Aconitate + H2O (R01325, EC 4.2.1.3). Catalysed by aconitate hydratase: acnA; aconitate hydratase 2 / 2-methylisocitrate dehydratase: acnB.
12) Citrate => (3S)-Citryl-CoA. Reaction R01322.
13) (3S)-Citryl-CoA => Oxaloacetate + Acetyl-CoA. Reaction R00354.

## Further reactions
* Acetyl-CoA => Malonyl-CoA. ATP + Acetyl-CoA + HCO3- <=> ADP + Orthophosphate + Malonyl-CoA (R00742, EC 6.4.1.2). Catalysed by acetyl-CoA carboxylase, biotin carboxylase subunit: accC (OU419_24910); acetyl-CoA carboxylase carboxyl transferase subunit alpha: accA (OU419_21265); acetyl-CoA carboxylase carboxyl transferase subunit beta: accD (OU419_20055); acetyl-CoA carboxylase biotin carboxyl carrier protein: accB (OU419_24905).
* Acetoacetyl-CoA => Acetyl-CoA. 2 Acetyl-CoA <=> CoA + Acetoacetyl-CoA (R00238, EC 2.3.1.9). Catalysed by acetyl-CoA C-acetyltransferase: OU419_11690, OU419_12920, OU419_13580, OU419_23030, OU419_24655.
* 10-Formyltetrahydrofolate => 5,10-Methenyltetrahydrofolate. 5,10-Methenyltetrahydrofolate + H2O <=> 10-Formyltetrahydrofolate + H+ (R01655, EC 3.5.4.9). Catalysed by methylenetetrahydrofolate dehydrogenase (NADP+) / methenyltetrahydrofolate cyclohydrolase: folD (OU419_12010).
* 5,10-Methenyltetrahydrofolate => 5,10-Methylenetetrahydrofolate. 5,10-Methylenetetrahydrofolate + NADP+ <=> 5,10-Methenyltetrahydrofolate + NADPH (R01220, EC 1.5.1.5). Catalysed by methylenetetrahydrofolate dehydrogenase (NADP+) / methenyltetrahydrofolate cyclohydrolase: folD.
* 5,10-Methylenetetrahydrofolate => 5-Methyltetrahydrofolate. 5-Methyltetrahydrofolate + NAD+ <=> 5,10-Methylenetetrahydrofolate + NADH + H+ (R07168, EC 1.5.1.54). Catalysed by methylenetetrahydrofolate reductase (NADH): metF (OU419_26280).
* Acetate => Acetyl-CoA. ATP + Acetate + CoA <=> AMP + Diphosphate + Acetyl-CoA (R00235, EC 6.2.1.1). Catalysed by acetyl-CoA synthetase: acs (OU419_09540), OU419_12910, acs (OU419_24135).

Name of this pathway: Carbon fixation pathways in prokaryotes - Pseudomonas triclosanedens
KEGG pathway ptrl00720
Class: Metabolism > Energy metabolism

Carbon fixation is an important pathway for autotrophs living in various environments. Plants and cyanobacteria fix CO2 as organic compounds using solar energy mainly by the reductive pentose phosphate cycle (also called Calvin cycle, Calvin-Benson cycle, or Calvin-Benson-Bassham cycle). There are, at least, five additional carbon fixation pathways known to exist in autotrophic bacteria and archaea, which differ in reducing compounds, energy source, and oxygen sensitivity of enzymes. (i) The reductive citric acid cycle (Arnon-Buchanan cycle) is found in microaerophiles and anaerobes, such as green sulfur bacteria. In one complete turn of this cycle, four molecules of CO2 are fixed by the enzymes that are sensitive to oxygen, resulting in the production of one molecule of oxaloacetate, which is itself an intermediate of the cycle. (ii) The reductive acetyl-CoA pathway (Wood-Ljungdahl pathway) is found in strictly anaerobic bacteria and archaea (Proteobacteria, Planctomycetes, Spirochaetes, and Euryarchaeota), some of which are methane-forming. A bifunctional enzyme, carbon monoxide dehydrogenase/acetyl-CoA synthase, catalyzes the reactions from CO2 to CO and from CO2 to a methyl group, and then to generate acetyl-CoA. (iii) The 3-hydroxypropionate bicycle is found in some green non-sulphur bacteria of the family Chloroflexaceae. In one complete turn of this bicycle, three molecules of bicarbonate are converted into one molecule of pyruvate. In addition, this bicycle provides the secondary benefit of useful intermediates for biosynthesis: acetyl-CoA, glyoxylate, and succinyl-CoA. (iv) The hydroxypropionate-hydroxybutyrate cycle is found in aerobic Crenarchaeota, Acidianus, Metallosphaera, and Sulfolobales. Some of the intermediates and the carboxylation reactions are the same as in the 3-hydroxypropionate bicycle. One complete turn of this cycle generates two molecules of acetyl-CoA, one of which is reutilized in the the cycle and the other is removed for cell material biosynthesis. (v) The dicarboxylate-hydroxybutyrate cycle was named after its intermediates: succinate (a kind of dicarboxylate) and hydroxybutyrate. This cycle has been found only in Ignicoccus hospitals, a strictly anaerobic hyperthermophilic archaea. Recent genome study suggests that this cycle may exist in Desulfurococcales (to which Ignicoccus belongs) and Thermoproteales (a taxon close to the origin of archaea). The first half of the cycle, from acetyl-CoA to succinate-CoA, corresponds to the reductive citric acid cycle and the latter half of the cycle, from succinate-CoA to two molecules of acetyl-CoA, corresponds to the hydroxypropionate-hydroxybutyrate cycle.

## Modules complete in this genome
* Phosphate acetyltransferase-acetate kinase pathway, acetyl-CoA => acetate (M00579)
